MapMan bin: External stimuli response > virus > tobamovirus multiplication > replication host factor (TOM1)
Species: Chlamydomonas reinhardtii
Database: MapMan bin assignment (PLAZA 5.0)
Identifier: 26.11.2.1
Parent bin: External stimuli response > virus > tobamovirus multiplication

Genes assigned to this bin (1):
- CHLRE_12g487250v5 (uncharacterized protein)
